Vancomycin resistance - Chamaesiphon minutus
KEGG pathway cmp01502
Organism: Chamaesiphon minutus (Prokaryotes > Bacteria > Cyanobacteriota > Chamaesiphon)
Projected from a reference pathway through KEGG orthologs, so not all of it need apply to this organism.
Class: Human Diseases > Drug resistance: antimicrobial

Vancomycin (VCM) is a glycopeptide antibiotic agent that inhibits the synthesis of peptidolgycan in the production of bacterial cell walls. It is active in most Gram-positive bacteria and acts by binding to the D-Ala-D-Ala C-terminus of pentapeptide, thus blocking the addition of subunits to the peptidoglycan backbone. The resistance to VCM was first described among enterococci in the late 1980s in Europe. Subsequently, vancomycin-resistant enteococci (VRE) have been observed in many countries. The genes encoding resistance are carried on plasmids that can tranfer themselves from cell to cell and on tranponsons that can jump from plamids to the chromosome. Up to now, at least six resistance operon types are characterized, namely VanA, VanB, VanC, VanD, VanE and VanG. The VanA and VanB operons are detected on plasmids or in the chromosome, whereas the rest are found in the chromosome. In addition, Streptomyces, which is non-pathogenic, non-glycopeptide-producing actinomycete, also shows high-level resistance to VCM. In Streptomyces, novel genes (vanK and vanJ) are characterized with no counterparts found in the resistance clusters of pathogenic bacteria. The expression of vancomycin resistance pathway is induced by the VanS-VanR two component system, and D-Ala-D-Lac or D-Ala-D-Ser dipsipeptides are formed in place of D-Ala-D-Ala dipeptide. Thus, VCM cannot bind to pentadepsipeptide[D-Lac] or pentadepsipeptide[D-Ser]. The D-Ala-D-Lac variation shows high levels of resistance to VCM, especially in VanA type, wheras the D-Ala-D-Ser variation shows low levels of resistance. The modified pepidoglycan can interact with cross-linking enzymes (PBPs), thus cell wall is successfully formed.

## Genes
  Cha6605_2651: D-alanyl-D-alanine dipeptidase [K08641; EC 3.4.13.22]
  Cha6605_2823: ATP-grasp enzyme, D-alanine-D-alanine ligase [K01921; EC 6.3.2.4]
  Cha6605_3728: ATP-grasp enzyme, D-alanine-D-alanine ligase [K01921; EC 6.3.2.4]
  Cha6605_3625: alanine racemase [K01775; EC 5.1.1.1]
  Cha6605_3787: UDP-N-acetylmuramyl pentapeptide synthase [K01929; EC 6.3.2.10]
  Cha6605_0752: phospho-N-acetylmuramoyl-pentapeptide-transferase [K01000; EC 2.7.8.13]
  Cha6605_4423: undecaprenyldiphospho-muramoylpentapeptide beta-N-acetylglucosaminyltransferase [K02563; EC 2.4.1.227]
  Cha6605_3102: D-alanyl-D-alanine carboxypeptidase [K07260; EC 3.4.17.14]
